Cyanoamino acid metabolism - Salinimicrobium sp. 3283s
KEGG pathway sazs00460
Organism: Salinimicrobium sp. 3283s (Prokaryotes > Bacteria > Bacteroidota > Salinimicrobium)
The steps and any description are KEGG's general ones. This genome's genes are matched to them by orthology.
Only part of this genome's gene assignments is listed here.
Class: Metabolism > Metabolism of other amino acids

[Reactions]
  L-Aspartate => L-Asparagine. ATP + L-Aspartate + Ammonia <=> AMP + Diphosphate + L-Asparagine (R00483, EC 6.3.1.1). Catalysed by aspartate--ammonia ligase: asnA (VS868_04125).
  L-Asparagine => L-Aspartate. L-Asparagine + H2O <=> L-Aspartate + Ammonia (R00485, EC 3.5.1.1). Catalysed by L-asparaginase / beta-aspartyl-peptidase: VS868_08090.
  3-Cyano-L-alanine => gamma-Glutamyl-beta-cyanoalanine. 3-Cyano-L-alanine + L-Glutamate <=> gamma-Glutamyl-beta-cyanoalanine + H2O (R03970, EC 2.3.2.2). Catalysed by gamma-glutamyltranspeptidase / glutathione hydrolase: ggt (VS868_13535).
  3-Aminopropiononitrile => gamma-Glutamyl-beta-aminopropiononitrile. 3-Aminopropiononitrile + L-Glutamate <=> gamma-Glutamyl-beta-aminopropiononitrile + H2O (R03971, EC 2.3.2.2). Catalysed by gamma-glutamyltranspeptidase / glutathione hydrolase: ggt.
  Dhurrin => (S)-4-Hydroxymandelonitrile. Dhurrin + H2O <=> (S)-4-Hydroxymandelonitrile + beta-D-Glucose (R10035, EC 3.2.1.21). Catalysed by beta-glucosidase: bglX (VS868_03785), VS868_06550.
  Glycine <=> L-Serine. 5,10-Methylenetetrahydrofolate + Glycine + H2O <=> Tetrahydrofolate + L-Serine (R00945, EC 2.1.2.1). Catalysed by glycine hydroxymethyltransferase: glyA (VS868_16155).
  Prunasin => Mandelonitrile. Prunasin + H2O <=> Mandelonitrile + D-Glucose (R02558, EC 3.2.1.21). Catalysed by beta-glucosidase: bglX, VS868_06550.
  Amygdalin => Prunasin. Prunasin + D-Glucose <=> Amygdalin + H2O (R02985, EC 3.2.1.21). Catalysed by beta-glucosidase: bglX, VS868_06550.
  Lotaustralin => (2R)-2-Hydroxy-2-methylbutanenitrile. Lotaustralin + H2O <=> (2R)-2-Hydroxy-2-methylbutanenitrile + beta-D-Glucose (R10039, EC 3.2.1.21). Catalysed by beta-glucosidase: bglX, VS868_06550.
  Linamarin => Acetone cyanohydrin. Linamarin + H2O <=> Acetone cyanohydrin + beta-D-Glucose (R10040, EC 3.2.1.21). Catalysed by beta-glucosidase: bglX, VS868_06550.
